Isopentenyl diphosphate biosynthesis via DXP pathway in Neobacillus notoginsengisoli

Class: Isoprenoid biosynthesis. Proteins placed by automatic annotation (unreviewed entries).

Sub-pathway: isopentenyl diphosphate from 1-deoxy-D-xylulose 5-phosphate
Step 1 of 6: 1-deoxy-D-xylulose-5-phosphate reductoisomerase (EC 1.1.1.267). Genes: dxr (D1B31_16960, A0A417YR08)
  2-C-methyl-D-erythritol 4-phosphate + NADP(+) = 1-deoxy-D-xylulose 5-phosphate + NADPH + H(+) [RHEA:13717]
Step 2 of 6: 2-C-methyl-D-erythritol 4-phosphate cytidylyltransferase (EC 2.7.7.60). Genes: ispD (D1B31_20050, A0A417YKM9)
  2-C-methyl-D-erythritol 4-phosphate + CTP + H(+) = 4-CDP-2-C-methyl-D-erythritol + diphosphate [RHEA:13429]
Step 3 of 6: 4-(cytidine 5'-diphospho)-2-C-methyl-D-erythritol kinase (EC 2.7.1.148). Genes: ispE (D1B31_21745, A0A417YG51)
  4-CDP-2-C-methyl-D-erythritol + ATP = 4-CDP-2-C-methyl-D-erythritol 2-phosphate + ADP + H(+) [RHEA:18437]
Step 4 of 6: 2-C-methyl-D-erythritol 2,4-cyclodiphosphate synthase (EC 4.6.1.12). Genes: ispF (D1B31_20055, A0A417YL62)
  4-CDP-2-C-methyl-D-erythritol 2-phosphate = 2-C-methyl-D-erythritol 2,4-cyclic diphosphate + CMP [RHEA:23864]
Step 5 of 6: (E)-4-hydroxy-3-methylbut-2-enyl-diphosphate synthase (flavodoxin) (EC 1.17.7.3). Genes: ispG (D1B31_08850, A0A417YUZ0)
  (2E)-4-hydroxy-3-methylbut-2-enyl diphosphate + oxidized [flavodoxin] + H2O + 2 H(+) = 2-C-methyl-D-erythritol 2,4-cyclic diphosphate + reduced [flavodoxin] [RHEA:43604]
Step 6 of 6: 4-hydroxy-3-methylbut-2-enyl diphosphate reductase (EC 1.17.7.4). Genes: ispH (D1B31_08800, A0A417YUX8)
  dimethylallyl diphosphate + 2 oxidized [2Fe-2S]-[ferredoxin] + H2O = (2E)-4-hydroxy-3-methylbut-2-enyl diphosphate + 2 reduced [2Fe-2S]-[ferredoxin] + 2 H(+) [RHEA:24825]
  isopentenyl diphosphate + 2 oxidized [2Fe-2S]-[ferredoxin] + H2O = (2E)-4-hydroxy-3-methylbut-2-enyl diphosphate + 2 reduced [2Fe-2S]-[ferredoxin] + 2 H(+) [RHEA:24488]
